Phosphatidylethanolamine biosynthesis in Mola mola

Class: Phospholipid metabolism. Proteins placed by automatic annotation (unreviewed entries).

Sub-pathway: phosphatidylethanolamine from CDP-diacylglycerol
Step 2 of 2: phosphatidylserine decarboxylase (EC 4.1.1.65). Genes: PISD (A0A3Q3XAB8)
  a 1,2-diacyl-sn-glycero-3-phospho-L-serine + H(+) = a 1,2-diacyl-sn-glycero-3-phosphoethanolamine + CO2 [RHEA:20828]

Not placed at a step:
Other members. Genes: ENSMMOG00000010932.1 (A0A3Q3WHM7), ENSMMOG00000007836.1 (A0A3Q4AYX3)
